Organism: Cucumis sativus L.
Source: MapMan bin assignment (PLAZA 5.0)

Genes assigned to this bin (2):
- CsaV3_3G001870
- CsaV3_3G013920

MapMan bin: Protein homeostasis > ubiquitin-proteasome system > ubiquitin-fold protein conjugation > ubiquitin conjugation (ubiquitylation) > ubiquitin-ligase E3 activities > RING-domain E3 ligase activities > E3 ubiquitin ligase (PIR)
Identifier: 19.2.2.1.4.3.7
Parent bin: Protein homeostasis > ubiquitin-proteasome system > ubiquitin-fold protein conjugation > ubiquitin conjugation (ubiquitylation) > ubiquitin-ligase E3 activities > RING-domain E3 ligase activities
